FAD biosynthesis in Pontixanthobacter luteolus

Class: Cofactor biosynthesis. Proteins placed by automatic annotation (unreviewed entries).

Sub-pathway: FAD from FMN
Step 1 of 1: FAD synthase (EC 2.7.7.2); riboflavin kinase (EC 2.7.1.26). Genes: GRI43_11370 (A0A6I4V2P2)
  FMN + ATP + H(+) = FAD + diphosphate [RHEA:17237]
  riboflavin + ATP = FMN + ADP + H(+) [RHEA:14357]
